Pathway: Thiamine metabolism - Pediococcus inopinatus
KEGG pathway pio00730
Organism: Pediococcus inopinatus (Prokaryotes > Bacteria > Bacilli > Pediococcus)
Genes are placed on KEGG's reference pathway by orthology. The organism may not use every step.
Only part of this genome's gene assignments is listed here.
Class: Metabolism > Metabolism of cofactors and vitamins

Reactions:
- Adenylyl-[sulfur-carrier protein] => Thiocarboxy-[sulfur-carrier protein]. [Enzyme]-S-sulfanylcysteine + Adenylyl-[sulfur-carrier protein] + Reduced acceptor <=> AMP + Thiocarboxy-[sulfur-carrier protein] + [Enzyme]-cysteine + Acceptor (R07461, EC 2.8.1.4). Catalysed by tRNA uracil 4-sulfurtransferase: PI20285_06320.
